# Coenzyme metabolism > iron-sulfur cluster assembly machinery > mitochondrial ISC system > assembly phase > adrenodoxin oxidoreductase

Organism: Saccharum spontaneum
Source: MapMan bin assignment (PLAZA 5.0)

Genes assigned to this bin (4):
Sspon.04G0012700-1A, Sspon.04G0012700-1P, Sspon.04G0012700-2D, Sspon.04G0026790-1B

Identifier: 7.11.2.1.6
Parent bin: Coenzyme metabolism > iron-sulfur cluster assembly machinery > mitochondrial ISC system > assembly phase
